A KEGG organism pathway
Organism: Leptotrichia shahii (Prokaryotes > Bacteria > Fusobacteriota > Leptotrichia)
Projected from a reference pathway through KEGG orthologs, so not all of it need apply to this organism.

[Reaction sequence 1]
1) GDP-mannose => GDP-4-dehydro-6-deoxy-D-mannose. GDP-mannose <=> GDP-4-dehydro-6-deoxy-D-mannose + H2O (R00888, EC 4.2.1.47). Catalysed by GDPmannose 4,6-dehydratase: gmd (JCM16776_1901).
2) GDP-4-dehydro-6-deoxy-D-mannose <=> GDP-6-deoxy-D-mannose. GDP-6-deoxy-D-mannose + NAD+ <=> GDP-4-dehydro-6-deoxy-D-mannose + NADH + H+ (R03397, EC 1.1.1.281). Catalysed by GDP-4-dehydro-6-deoxy-D-mannose reductase: JCM16776_1906, JCM16776_1907. Alternatively: GDP-6-deoxy-D-mannose + NADP+ <=> GDP-4-dehydro-6-deoxy-D-mannose + NADPH + H+ (R03399, EC 1.1.1.281). Catalysed by GDP-4-dehydro-6-deoxy-D-mannose reductase: JCM16776_1906, JCM16776_1907.

[Reaction sequence 2 (genes listed for only part of it)]
1) D-Fructose 6-phosphate <=> D-Mannose 6-phosphate. D-Mannose 6-phosphate <=> D-Fructose 6-phosphate (R00772, EC 5.3.1.8). Catalysed by mannose-6-phosphate isomerase: JCM16776_1632.
2) D-Mannose 6-phosphate <=> D-Mannose 1-phosphate. Reaction R01818. No gene is listed for this step.
3) D-Mannose 1-phosphate => GDP-mannose. GTP + D-Mannose 1-phosphate <=> Diphosphate + GDP-mannose (R00885, EC 2.7.7.13). Catalysed by mannose-1-phosphate guanylyltransferase: JCM16776_0386, manC1 (JCM16776_1900).

[Further reactions]
  GDP-4-dehydro-6-deoxy-D-mannose => GDP-L-fucose. GDP-L-fucose + NADP+ <=> GDP-4-dehydro-6-deoxy-D-mannose + NADPH + H+ (R05692, EC 1.1.1.271). Catalysed by GDP-L-fucose synthase: fcl (JCM16776_1905).
  D-Fructose => D-Fructose 6-phosphate. ATP + D-Fructose <=> ADP + D-Fructose 6-phosphate (R00760, EC 2.7.1.4). Catalysed by fructokinase: JCM16776_0613.
  D-Fructose 6-phosphate => D-Fructose 1,6-bisphosphate. ATP + D-Fructose 6-phosphate <=> ADP + D-Fructose 1,6-bisphosphate (R00756, EC 2.7.1.11). Catalysed by 6-phosphofructokinase 1: JCM16776_1251.
  D-Fructose 1,6-bisphosphate <=> D-Glyceraldehyde 3-phosphate. D-Fructose 1,6-bisphosphate <=> Glycerone phosphate + D-Glyceraldehyde 3-phosphate (R01068, EC 4.1.2.13). Catalysed by fructose-bisphosphate aldolase, class I: fda (JCM16776_0422); fructose-bisphosphate aldolase, class II: JCM16776_1753.
  D-Glyceraldehyde 3-phosphate <=> Glycerone phosphate (R01015, EC 5.3.1.1). Catalysed by triosephosphate isomerase (TIM): JCM16776_0200.
  D-Fructose 1-phosphate <=> Glycerone phosphate + D-Glyceraldehyde (R02568, EC 4.1.2.13). Catalysed by fructose-bisphosphate aldolase, class I: fda; fructose-bisphosphate aldolase, class II: JCM16776_1753.
  D-Fructose 1-phosphate => D-Fructose 1,6-bisphosphate. ATP + D-Fructose 1-phosphate <=> ADP + D-Fructose 1,6-bisphosphate (R13203, EC 2.7.1.56). Catalysed by 1-phosphofructokinase: JCM16776_0577.
  D-Fructose => D-Fructose 1-phosphate. Protein N(pi)-phospho-L-histidine + D-Fructose <=> Protein histidine + D-Fructose 1-phosphate (R03232, EC 2.7.1.202). Catalysed by fructose PTS system EIIBC or EIIC component: JCM16776_0576.
  D-Mannose => D-Mannose 6-phosphate. Protein N(pi)-phospho-L-histidine + D-Mannose <=> Protein histidine + D-Mannose 6-phosphate (R02630, EC 2.7.1.191). Catalysed by mannose PTS system EIIAB component: JCM16776_0515; mannose PTS system EIIC component: JCM16776_0516; mannose PTS system EIID component: manZ (JCM16776_0048), JCM16776_0517.
  D-Allose 6-phosphate <=> D-Allulose 6-phosphate (R09030, EC 5.3.1.6). Catalysed by ribose 5-phosphate isomerase B: rpiB2 (JCM16776_1110), JCM16776_1220.

The pathway described above: Fructose and mannose metabolism - Leptotrichia shahii
KEGG pathway lsz00051
Class: Metabolism > Carbohydrate metabolism

[Modules complete in this genome]
  GDP-L-Fuc biosynthesis, GDP-Man => GDP-L-Fuc (M01016)
  GDP-D-Rha biosynthesis, GDP-Man => GDP-D-Rha (M01018)
